Organism: Eucalyptus grandis
Source: MapMan bin assignment (PLAZA 5.0)

Scaffold complex (3):
- LOC104447599 (UPF0051 protein ABCI8, chloroplastic)
- LOC104443569 (protein ABCI7, chloroplastic)
- LOC104421168 (ABC transporter I family member 6, chloroplastic)

Transfer complex (3):
- LOC104426219 (quinolinate synthase, chloroplastic)
- LOC104449093 (sufE-like protein 1, chloroplastic/mitochondrial)
- LOC104433900 (cysteine desulfurase 1, chloroplastic)

MapMan bin: Coenzyme metabolism > iron-sulfur cluster assembly machinery > plastidial SUF system > assembly phase
Identifier: 7.11.1.1
Parent bin: Coenzyme metabolism > iron-sulfur cluster assembly machinery > plastidial SUF system
Child terms with annotated genes: Coenzyme metabolism > iron-sulfur cluster assembly machinery > plastidial SUF system > assembly phase > SUF-BCD scaffold complex (3); Coenzyme metabolism > iron-sulfur cluster assembly machinery > plastidial SUF system > assembly phase > SUF-SE sulfur transfer complex (3)
